A KEGG organism pathway
Organism: Pseudosulfitobacter sp. DSM 107133
The steps and any description are KEGG's general ones. This genome's genes are matched to them by orthology.
Only part of this genome's gene assignments is listed here.

## Reactions
- L-Phenylalanine <=> Phenylpyruvate. L-Phenylalanine + 2-Oxoglutarate <=> Phenylpyruvate + L-Glutamate (R00694, EC 2.6.1.9). Catalysed by histidinol-phosphate aminotransferase: hisC_1 (DSM107133_01427), hisC_2 (DSM107133_02851).

This pathway is Tropane, piperidine and pyridine alkaloid biosynthesis - Pseudosulfitobacter sp. DSM 107133.
KEGG pathway psdm00960
Class: Metabolism > Biosynthesis of other secondary metabolites
